Proline degradation in Caldinitratiruptor microaerophilus JCM 16183

Genome GCF_025999835.1 (Clostridia); 2 of 2 orthologous groups present.

- AdhE, Succinate-semialdehyde dehydrogenase (COG1012; EC 1.2.1.16): caldi_RS06405 (WP_264844278.1, 449 aa), caldi_RS09960 (WP_264841615.1, 518 aa), caldi_RS15075 (WP_264842584.1, 501 aa)
  (1) succinate semialdehyde + NADP(+) + H2O = succinate + NADPH + 2 H(+). (2) succinate semialdehyde + NAD(+) + H2O = succinate + NADH + 2 H(+)
- PutA, Proline dehydrogenase (COG0506; EC 1.5.5.2): caldi_RS09990 (WP_264841621.1, 308 aa)
  L-proline + a quinone = (S)-1-pyrroline-5-carboxylate + a quinol + H(+)
